Chloroalkane and chloroalkene degradation - Oceanicola sp. D3
KEGG pathway ocd00625
Organism: Oceanicola sp. D3 (Prokaryotes > Bacteria > Alphaproteobacteria > Oceanicola)
Derived from the reference map by orthology, which does not show that the pathway is active here.
Only part of this genome's gene assignments is listed here.
Class: Metabolism > Xenobiotics biodegradation and metabolism

[Reactions]
  Chloroacetaldehyde => Chloroacetic acid. Chloroacetaldehyde + NAD+ + H2O <=> Chloroacetic acid + NADH + H+ (R05286, EC 1.2.1.3). Catalysed by aldehyde dehydrogenase (NAD+): FHY55_06050, FHY55_16375.
  Chloroacetic acid => Glycolate. Chloroacetic acid + H2O <=> Glycolate + Hydrochloric acid (R05287, EC 3.8.1.2, 3.8.1.3). Catalysed by 2-haloacid dehalogenase: FHY55_04310, FHY55_18565; haloacetate dehalogenase: FHY55_11915.
  trans-3-Chloro-2-propene-1-ol => trans-3-Chloroallyl aldehyde. trans-3-Chloro-2-propene-1-ol + NAD+ <=> trans-3-Chloroallyl aldehyde + NADH + H+ (R05233, EC 1.1.1.1). Catalysed by S-(hydroxymethyl)glutathione dehydrogenase / alcohol dehydrogenase: FHY55_03640, FHY55_04290, FHY55_11665.
  trans-3-Chloroallyl aldehyde => trans-3-Chloroacrylic acid. trans-3-Chloroallyl aldehyde + H2O <=> trans-3-Chloroacrylic acid + 2 H+ (R05237, EC 1.2.1.3). Catalysed by aldehyde dehydrogenase (NAD+): FHY55_06050, FHY55_16375.
  cis-3-Chloro-2-propene-1-ol => cis-3-Chloroallyl aldehyde. cis-3-Chloro-2-propene-1-ol + NAD+ <=> cis-3-Chloroallyl aldehyde + NADH + H+ (R05234, EC 1.1.1.1). Catalysed by S-(hydroxymethyl)glutathione dehydrogenase / alcohol dehydrogenase: FHY55_03640, FHY55_04290, FHY55_11665.
  cis-3-Chloroallyl aldehyde => cis-3-Chloroacrylic acid. cis-3-Chloroallyl aldehyde + H2O <=> cis-3-Chloroacrylic acid + 2 H+ (R05238, EC 1.2.1.3). Catalysed by aldehyde dehydrogenase (NAD+): FHY55_06050, FHY55_16375.
